Monobactam biosynthesis - Pseudemcibacter aquimaris
KEGG pathway paqi00261
Organism: Pseudemcibacter aquimaris (Prokaryotes > Bacteria > Alphaproteobacteria > Pseudemcibacter)
Genes are placed on KEGG's reference pathway by orthology. The organism may not use every step.
Class: Metabolism > Biosynthesis of other secondary metabolites

Monobactams are beta-lactam antibiotics containing a monocyclic beta-lactam nucleus, which is structurally different from penicillin and cephalosporin core structures with another fused ring. This diagram shows biosynthesis of nocardicin A, a naturally occurring monobactam, via the pentapeptide formed by condensation of L-4-hydroxyphenylglycine (L-pHPG), L-arginine and L-serine. Other naturally occurring monobactams are also shown but the biosynthetic pathway is not yet fully characterized. Sulfazecin and other 3-aminomonobactamic acid derivatives are derived from serine or threonine, and tabtoxinine-beta-lactam is a phytotoxin. Aztreonam, a synthetic monobactam originally isolated as SQ 26,180 from Chromobacterium violaceum, is the first clinically used monobactam.

Reactions
L-Aspartate => 4-Phospho-L-aspartate. ATP + L-Aspartate <=> ADP + 4-Phospho-L-aspartate (R00480, EC 2.7.2.4). Catalysed by aspartate kinase: KW060_15325.
Sulfate => Adenylyl sulfate. ATP + Sulfate <=> Diphosphate + Adenylyl sulfate (R00529, EC 2.7.7.4). Catalysed by bifunctional enzyme CysN/CysC: cysN (KW060_14925); sulfate adenylyltransferase subunit 2: cysD (KW060_14920).
Pyruvate + L-Aspartate 4-semialdehyde => (2S,4S)-4-Hydroxy-2,3,4,5-tetrahydrodipicolinate. L-Aspartate 4-semialdehyde + Pyruvate <=> (2S,4S)-4-Hydroxy-2,3,4,5-tetrahydrodipicolinate + H2O (R10147, EC 4.3.3.7). Catalysed by 4-hydroxy-tetrahydrodipicolinate synthase: dapA (KW060_06225), KW060_15090.
(2S,4S)-4-Hydroxy-2,3,4,5-tetrahydrodipicolinate => 2,3,4,5-Tetrahydrodipicolinate. 2,3,4,5-Tetrahydrodipicolinate + NAD+ + H2O <=> (2S,4S)-4-Hydroxy-2,3,4,5-tetrahydrodipicolinate + NADH + H+ (R04198, EC 1.17.1.8). Catalysed by 4-hydroxy-tetrahydrodipicolinate reductase: dapB (KW060_06230).
(2S,4S)-4-Hydroxy-2,3,4,5-tetrahydrodipicolinate => 2,3,4,5-Tetrahydrodipicolinate. 2,3,4,5-Tetrahydrodipicolinate + NADP+ + H2O <=> (2S,4S)-4-Hydroxy-2,3,4,5-tetrahydrodipicolinate + NADPH + H+ (R04199, EC 1.17.1.8). Catalysed by 4-hydroxy-tetrahydrodipicolinate reductase: dapB.
(S)-4-Hydroxymandelate => 4-Hydroxyphenylglyoxylate. (S)-4-Hydroxymandelate + Oxygen <=> 4-Hydroxyphenylglyoxylate + Hydrogen peroxide (R06633, EC 1.1.3.46). Catalysed by 4-hydroxymandelate oxidase: KW060_03495.

Other genes on the map
KW060_00360: aspartate-semialdehyde dehydrogenase [K00133; EC 1.2.1.11]
